Aminoacyl-tRNA biosynthesis - Mycobacterium cookii
KEGG pathway mcoo00970
Organism: Mycobacterium cookii (Prokaryotes > Bacteria > Actinomycetota > Mycobacterium)
Derived from the reference map by orthology, which does not show that the pathway is active here.
Class: Genetic Information Processing > Translation

## Reactions
L-Tyrosine => L-Tyrosyl-tRNA(Tyr). ATP + L-Tyrosine + tRNA(Tyr) <=> AMP + Diphosphate + L-Tyrosyl-tRNA(Tyr) (R02918, EC 6.1.1.1). Catalysed by tyrosyl-tRNA synthetase: tyrS (MCOO_06970).
L-Alanine => L-Alanyl-tRNA. ATP + L-Alanine + tRNA(Ala) <=> AMP + Diphosphate + L-Alanyl-tRNA (R03038, EC 6.1.1.7). Catalysed by alanyl-tRNA synthetase: alaS (MCOO_04050).
L-Arginine => L-Arginyl-tRNA(Arg). ATP + L-Arginine + tRNA(Arg) <=> AMP + Diphosphate + L-Arginyl-tRNA(Arg) (R03646, EC 6.1.1.19). Catalysed by arginyl-tRNA synthetase: argS (MCOO_17490).
L-Asparaginyl-tRNA(Asn) => L-Aspartyl-tRNA(Asn). L-Asparaginyl-tRNA(Asn) + L-Glutamate + Orthophosphate + ADP <=> L-Aspartyl-tRNA(Asn) + L-Glutamine + ATP + H2O (R04212, EC 6.3.5.6). Catalysed by aspartyl-tRNA(Asn)/glutamyl-tRNA(Gln) amidotransferase subunit A: gatA (MCOO_49260); aspartyl-tRNA(Asn)/glutamyl-tRNA(Gln) amidotransferase subunit B: gatB (MCOO_49290); aspartyl-tRNA(Asn)/glutamyl-tRNA(Gln) amidotransferase subunit C: MCOO_49250.
L-Cysteine => L-Cysteinyl-tRNA(Cys). ATP + L-Cysteine + tRNA(Cys) <=> AMP + Diphosphate + L-Cysteinyl-tRNA(Cys) (R03650, EC 6.1.1.16). Catalysed by cysteinyl-tRNA synthetase: cysS (MCOO_27470).
Glutaminyl-tRNA => L-Glutamyl-tRNA(Gln). Glutaminyl-tRNA + L-Glutamate + Orthophosphate + ADP <=> L-Glutamyl-tRNA(Gln) + L-Glutamine + ATP + H2O (R03905, EC 6.3.5.7). Catalysed by aspartyl-tRNA(Asn)/glutamyl-tRNA(Gln) amidotransferase subunit A: gatA; aspartyl-tRNA(Asn)/glutamyl-tRNA(Gln) amidotransferase subunit B: gatB; aspartyl-tRNA(Asn)/glutamyl-tRNA(Gln) amidotransferase subunit C: MCOO_49250.
Glycine => Glycyl-tRNA(Gly). ATP + Glycine + tRNA(Gly) <=> AMP + Diphosphate + Glycyl-tRNA(Gly) (R03654, EC 6.1.1.14). Catalysed by glycyl-tRNA synthetase: glyS (MCOO_14010).
L-Histidine => L-Histidyl-tRNA(His). ATP + L-Histidine + tRNA(His) <=> AMP + Diphosphate + L-Histidyl-tRNA(His) (R03655, EC 6.1.1.21). Catalysed by histidyl-tRNA synthetase: hisS (MCOO_03600).
L-Isoleucine => L-Isoleucyl-tRNA(Ile). ATP + L-Isoleucine + tRNA(Ile) <=> AMP + Diphosphate + L-Isoleucyl-tRNA(Ile) (R03656, EC 6.1.1.5). Catalysed by isoleucyl-tRNA synthetase: ileS (MCOO_05570).
L-Leucine => L-Leucyl-tRNA. ATP + L-Leucine + tRNA(Leu) <=> AMP + Diphosphate + L-Leucyl-tRNA (R03657, EC 6.1.1.4). Catalysed by leucyl-tRNA synthetase: leuS (MCOO_31760).
L-Lysine => L-Lysyl-tRNA. ATP + L-Lysine + tRNA(Lys) <=> AMP + Diphosphate + L-Lysyl-tRNA (R03658, EC 6.1.1.6). Catalysed by lysyl-tRNA synthetase, class II: lysX (MCOO_06660), lysS1 (MCOO_27680).
L-Methionine => L-Methionyl-tRNA. ATP + L-Methionine + tRNA(Met) <=> AMP + Diphosphate + L-Methionyl-tRNA (R03659, EC 6.1.1.10). Catalysed by methionyl-tRNA synthetase: metG (MCOO_21750).
L-Methionyl-tRNA + 10-Formyltetrahydrofolate <=> Tetrahydrofolate + N-Formylmethionyl-tRNA (R03940, EC 2.1.2.9). Catalysed by methionyl-tRNA formyltransferase: fmt (MCOO_04550).
L-Phenylalanine => L-Phenylalanyl-tRNA(Phe). ATP + L-Phenylalanine + tRNA(Phe) <=> AMP + Diphosphate + L-Phenylalanyl-tRNA(Phe) (R03660, EC 6.1.1.20). Catalysed by phenylalanyl-tRNA synthetase alpha chain: pheS (MCOO_06770); phenylalanyl-tRNA synthetase beta chain: pheT (MCOO_06780).
L-Proline => L-Prolyl-tRNA(Pro). ATP + L-Proline + tRNA(Pro) <=> AMP + Diphosphate + L-Prolyl-tRNA(Pro) (R03661, EC 6.1.1.15). Catalysed by prolyl-tRNA synthetase: proS (MCOO_01100).
L-Serine => L-Seryl-tRNA(Ser). ATP + L-Serine + tRNA(Ser) <=> AMP + Diphosphate + L-Seryl-tRNA(Ser) (R03662, EC 6.1.1.11). Catalysed by seryl-tRNA synthetase: serS (MCOO_30560).
L-Threonine => L-Threonyl-tRNA(Thr). ATP + L-Threonine + tRNA(Thr) <=> AMP + Diphosphate + L-Threonyl-tRNA(Thr) (R03663, EC 6.1.1.3). Catalysed by threonyl-tRNA synthetase: thrS (MCOO_03120).
L-Tryptophan => L-Tryptophanyl-tRNA(Trp). ATP + L-Tryptophan + tRNA(Trp) <=> AMP + Diphosphate + L-Tryptophanyl-tRNA(Trp) (R03664, EC 6.1.1.2). Catalysed by tryptophanyl-tRNA synthetase: trpS (MCOO_43820).
L-Valine => L-Valyl-tRNA(Val). ATP + L-Valine + tRNA(Val) <=> AMP + Diphosphate + L-Valyl-tRNA(Val) (R03665, EC 6.1.1.9). Catalysed by valyl-tRNA synthetase: valS (MCOO_15160).
L-Aspartate => L-Aspartyl-tRNA(Asp). tRNA(Asp) + L-Aspartate + ATP <=> L-Aspartyl-tRNA(Asp) + Diphosphate + AMP (R05577, EC 6.1.1.12). Catalysed by aspartyl-tRNA synthetase: aspS (MCOO_03770).
L-Glutamate => L-Glutamyl-tRNA(Glu). tRNA(Glu) + L-Glutamate + ATP <=> L-Glutamyl-tRNA(Glu) + Diphosphate + AMP (R05578, EC 6.1.1.17). Catalysed by glutamyl-tRNA synthetase: gltX (MCOO_48050).
L-Serine => L-Seryl-tRNA(Sec). ATP + L-Serine + tRNA(Sec) <=> AMP + Diphosphate + L-Seryl-tRNA(Sec) (R08218, EC 6.1.1.11). Catalysed by seryl-tRNA synthetase: serS.

## Other genes on the map
MCOO_t00200: tRNA-Ala [K14218]
MCOO_t00390: tRNA-Ala [K14218]
MCOO_t00490: tRNA-Ala [K14218]
MCOO_t00350: tRNA-Arg [K14219]
MCOO_t00170: tRNA-Arg [K14219]
MCOO_t00220: tRNA-Arg [K14219]
MCOO_t00130: tRNA-Arg [K14219]
MCOO_t00100: tRNA-Asn [K14220]
MCOO_t00250: tRNA-Asp [K14221]
MCOO_t00230: tRNA-Cys [K14222]
MCOO_t00020: tRNA-Cys [K14222]
MCOO_t00190: tRNA-Gln [K14223]
MCOO_t00500: tRNA-Gln [K14223]
MCOO_t00260: tRNA-Glu [K14224]
MCOO_t00510: tRNA-Glu [K14224]
MCOO_t00420: tRNA-Gly [K14225]
MCOO_t00120: tRNA-Gly [K14225]
MCOO_t00030: tRNA-Gly [K14225]
MCOO_t00140: tRNA-His [K14226]
MCOO_t00400: tRNA-Ile [K14227]
MCOO_t00180: tRNA-Leu [K14228]
MCOO_t00070: tRNA-Leu [K14228]
MCOO_t00050: tRNA-Leu [K14228]
MCOO_t00380: tRNA-Leu [K14228]
MCOO_t00160: tRNA-Leu [K14228]
MCOO_t00150: tRNA-Lys [K14229]
MCOO_t00270: tRNA-Lys [K14229]
MCOO_t00090: tRNA-Met [K14230]
MCOO_t00480: tRNA-Met [K14230]
MCOO_t00460: tRNA-Met [K14230]
MCOO_t00240: tRNA-Phe [K14231]
MCOO_t00060: tRNA-Pro [K14232]
MCOO_t00320: tRNA-Pro [K14232]
MCOO_t00110: tRNA-Pro [K14232]
MCOO_t00340: tRNA-Ser [K14233]
MCOO_t00360: tRNA-Ser [K14233]
MCOO_t00330: tRNA-Ser [K14233]
MCOO_t00370: tRNA-Ser [K14233]
MCOO_t00290: tRNA-Thr [K14234]
MCOO_t00310: tRNA-Thr [K14234]
MCOO_t00450: tRNA-Thr [K14234]
MCOO_t00470: tRNA-Trp [K14235]
MCOO_t00440: tRNA-Tyr [K14236]
MCOO_t00010: tRNA-Val [K14237]
MCOO_t00040: tRNA-Val [K14237]
MCOO_t00080: tRNA-Val [K14237]
